Glutamine biosynthesis in Sideroxydans lithotrophicus ES-1

Genome GCF_000025705.1 (Betaproteobacteria); 5 of 6 orthologous groups present.

- GlnA, Glutamine synthetase (COG0174; EC 6.3.1.2): SLIT_RS00465 (WP_013028235.1, 453 aa), SLIT_RS14585 (WP_013031044.1, 471 aa)
- GltB1, Glutamate synthase domain 1 (COG0067; EC 1.4.1.13): SLIT_RS00570 (WP_150102908.1, 1559 aa)
- GltB2, Glutamate synthase domain 2 (COG0069; EC 1.4.1.13): SLIT_RS00570 (WP_150102908.1, 1559 aa)
- GltB3, Glutamate synthase domain 3 (COG0070; EC 1.4.1.13): SLIT_RS00570 (WP_150102908.1, 1559 aa)
- GltD, NADPH-dependent glutamate synthase small chain (COG0493; EC 1.4.1.13): SLIT_RS00575 (WP_013028257.1, 487 aa), SLIT_RS08390 (WP_013029809.1, 656 aa), SLIT_RS09375 (WP_013030000.1, 451 aa)
Not found in this genome: GdhA (COG0334)
